# Carbon fixation pathways in prokaryotes - Paenisporosarcina cavernae
KEGG pathway paek00720
Organism: Paenisporosarcina cavernae (Prokaryotes > Bacteria > Bacilli > Paenisporosarcina)
Derived from the reference map by orthology, which does not show that the pathway is active here.
Only part of this genome's gene assignments is listed here.
Class: Metabolism > Energy metabolism

Carbon fixation is an important pathway for autotrophs living in various environments. Plants and cyanobacteria fix CO2 as organic compounds using solar energy mainly by the reductive pentose phosphate cycle (also called Calvin cycle, Calvin-Benson cycle, or Calvin-Benson-Bassham cycle). There are, at least, five additional carbon fixation pathways known to exist in autotrophic bacteria and archaea, which differ in reducing compounds, energy source, and oxygen sensitivity of enzymes. (i) The reductive citric acid cycle (Arnon-Buchanan cycle) is found in microaerophiles and anaerobes, such as green sulfur bacteria. In one complete turn of this cycle, four molecules of CO2 are fixed by the enzymes that are sensitive to oxygen, resulting in the production of one molecule of oxaloacetate, which is itself an intermediate of the cycle. (ii) The reductive acetyl-CoA pathway (Wood-Ljungdahl pathway) is found in strictly anaerobic bacteria and archaea (Proteobacteria, Planctomycetes, Spirochaetes, and Euryarchaeota), some of which are methane-forming. A bifunctional enzyme, carbon monoxide dehydrogenase/acetyl-CoA synthase, catalyzes the reactions from CO2 to CO and from CO2 to a methyl group, and then to generate acetyl-CoA. (iii) The 3-hydroxypropionate bicycle is found in some green non-sulphur bacteria of the family Chloroflexaceae. In one complete turn of this bicycle, three molecules of bicarbonate are converted into one molecule of pyruvate. In addition, this bicycle provides the secondary benefit of useful intermediates for biosynthesis: acetyl-CoA, glyoxylate, and succinyl-CoA. (iv) The hydroxypropionate-hydroxybutyrate cycle is found in aerobic Crenarchaeota, Acidianus, Metallosphaera, and Sulfolobales. Some of the intermediates and the carboxylation reactions are the same as in the 3-hydroxypropionate bicycle. One complete turn of this cycle generates two molecules of acetyl-CoA, one of which is reutilized in the the cycle and the other is removed for cell material biosynthesis. (v) The dicarboxylate-hydroxybutyrate cycle was named after its intermediates: succinate (a kind of dicarboxylate) and hydroxybutyrate. This cycle has been found only in Ignicoccus hospitals, a strictly anaerobic hyperthermophilic archaea. Recent genome study suggests that this cycle may exist in Desulfurococcales (to which Ignicoccus belongs) and Thermoproteales (a taxon close to the origin of archaea). The first half of the cycle, from acetyl-CoA to succinate-CoA, corresponds to the reductive citric acid cycle and the latter half of the cycle, from succinate-CoA to two molecules of acetyl-CoA, corresponds to the hydroxypropionate-hydroxybutyrate cycle.

## Reductive citrate cycle (Arnon-Buchanan cycle) (module M00173, partly present)
(1) Acetyl-CoA => Pyruvate. 2 Reduced ferredoxin + Acetyl-CoA + CO2 + 2 H+ <=> 2 Oxidized ferredoxin + Pyruvate + CoA (R01196, EC 1.2.7.11). Catalysed by 2-oxoglutarate/2-oxoacid ferredoxin oxidoreductase subunit alpha: D3873_05220; 2-oxoglutarate/2-oxoacid ferredoxin oxidoreductase subunit beta: D3873_05225.
(2) Pyruvate => Phosphoenolpyruvate. Reaction R00199 or R00206.
(3) Phosphoenolpyruvate => Oxaloacetate. Reaction R00345.
* Alternative to steps 2-3: Pyruvate => Oxaloacetate. ATP + Pyruvate + HCO3- <=> ADP + Orthophosphate + Oxaloacetate (R00344, EC 6.4.1.1). Catalysed by pyruvate carboxylase: pyc (D3873_04225).
(4) Oxaloacetate => (S)-Malate. (S)-Malate + NAD+ <=> Oxaloacetate + NADH + H+ (R00342, EC 1.1.1.37). Catalysed by malate dehydrogenase: mdh (D3873_07940).
(5) (S)-Malate <=> Fumarate. (S)-Malate <=> Fumarate + H2O (R01082, EC 4.2.1.2). Catalysed by fumarate hydratase, class I: D3873_10400; fumarate hydratase, class II: fumC (D3873_01525).
(6) Fumarate <=> Succinate. Quinone + Succinate <=> Hydroquinone + Fumarate (R02164, EC 1.3.5.1). Catalysed by succinate dehydrogenase flavoprotein subunit: D3873_07725; succinate dehydrogenase iron-sulfur subunit: D3873_07720; succinate dehydrogenase cytochrome b subunit: D3873_07730.
(7) Succinate => Succinyl-CoA. ATP + Succinate + CoA <=> ADP + Orthophosphate + Succinyl-CoA (R00405, EC 6.2.1.5). Catalysed by succinyl-CoA synthetase alpha subunit: sucD (D3873_04780); succinyl-CoA synthetase beta subunit: D3873_04775.
(8) Succinyl-CoA => 2-Oxoglutarate. 2 Reduced ferredoxin + Succinyl-CoA + CO2 + 2 H+ <=> 2 Oxidized ferredoxin + 2-Oxoglutarate + CoA (R01197, EC 1.2.7.11, 1.2.7.3). Catalysed by 2-oxoglutarate/2-oxoacid ferredoxin oxidoreductase subunit alpha: D3873_05220; 2-oxoglutarate/2-oxoacid ferredoxin oxidoreductase subunit beta: D3873_05225.
(9) 2-Oxoglutarate => Isocitrate. Reaction R00267.
(10) Isocitrate => cis-Aconitate. Isocitrate <=> cis-Aconitate + H2O (R01900, EC 4.2.1.3). Catalysed by aconitate hydratase A / 2-methylisocitrate dehydratase: acnA (D3873_06170).
(11) cis-Aconitate => Citrate. Citrate <=> cis-Aconitate + H2O (R01325, EC 4.2.1.3). Catalysed by aconitate hydratase A / 2-methylisocitrate dehydratase: acnA.
(12) Citrate => (3S)-Citryl-CoA. Reaction R01322.
(13) (3S)-Citryl-CoA => Oxaloacetate + Acetyl-CoA. Reaction R00354.

## Further reactions
* Acetyl-CoA => Malonyl-CoA. ATP + Acetyl-CoA + HCO3- <=> ADP + Orthophosphate + Malonyl-CoA (R00742, EC 6.4.1.2). Catalysed by acetyl-CoA carboxylase, biotin carboxylase subunit: D3873_04365, accC (D3873_06470); acetyl-CoA carboxylase carboxyl transferase subunit alpha: D3873_07975; acetyl-CoA carboxylase carboxyl transferase subunit beta: D3873_07980; acetyl-CoA carboxylase biotin carboxyl carrier protein: D3873_04370, accB (D3873_06475).
* (S)-Methylmalonyl-CoA => (R)-Methylmalonyl-CoA. (R)-Methylmalonyl-CoA <=> (S)-Methylmalonyl-CoA (R02765, EC 5.1.99.1). Catalysed by methylmalonyl-CoA/ethylmalonyl-CoA epimerase: mce (D3873_06325).
* Acetoacetyl-CoA => Acetyl-CoA. 2 Acetyl-CoA <=> CoA + Acetoacetyl-CoA (R00238, EC 2.3.1.9). Catalysed by acetyl-CoA C-acetyltransferase: D3873_02525, D3873_05355.
* 10-Formyltetrahydrofolate => 5,10-Methenyltetrahydrofolate. 5,10-Methenyltetrahydrofolate + H2O <=> 10-Formyltetrahydrofolate + H+ (R01655, EC 3.5.4.9). Catalysed by methylenetetrahydrofolate dehydrogenase (NADP+) / methenyltetrahydrofolate cyclohydrolase: folD (D3873_06455).
* 5,10-Methenyltetrahydrofolate => 5,10-Methylenetetrahydrofolate. 5,10-Methylenetetrahydrofolate + NADP+ <=> 5,10-Methenyltetrahydrofolate + NADPH (R01220, EC 1.5.1.5). Catalysed by methylenetetrahydrofolate dehydrogenase (NADP+) / methenyltetrahydrofolate cyclohydrolase: folD.
* Acetyl-CoA <=> Acetyl phosphate. Acetyl-CoA + Orthophosphate <=> CoA + Acetyl phosphate (R00230, EC 2.3.1.8). Catalysed by phosphate acetyltransferase: pta (D3873_02420).
* Acetate => Acetyl-CoA. ATP + Acetate + CoA <=> AMP + Diphosphate + Acetyl-CoA (R00235, EC 6.2.1.1). Catalysed by acetyl-CoA synthetase: D3873_08070, acsA (D3873_08150).

## Modules complete in this genome
* Phosphate acetyltransferase-acetate kinase pathway, acetyl-CoA => acetate (M00579)
